Organism: Zea mays CML52
Source: MaizeGDB_E2P2_CML52 E2P2 pathway table (computationally predicted pathway/genome database)
The source copy stores no step order; order and directions below are inferred from shared metabolites.

Steps:
1. 2 H2O + UTP => 2 H+ + 2 phosphate + UMP (EC 3.6.1.5)
   enzyme: apyrase, encoded by Zm00019ab015900, Zm00019ab040490, Zm00019ab065000, Zm00019ab108220, Zm00019ab109300, Zm00019ab115380, Zm00019ab158690, Zm00019ab171870, Zm00019ab185630, Zm00019ab231070, Zm00019ab278110, Zm00019ab311060, Zm00019ab318600, Zm00019ab341120, Zm00019ab352650, Zm00019ab378570, Zm00019ab391850, Zm00019ab401290
2. UMP + H2O => uridine + phosphate (EC 3.1.3.5)
   enzyme: 5'-nucleotidase, encoded by Zm00019ab057570, Zm00019ab146340, Zm00019ab208420, Zm00019ab290580, Zm00019ab301690, Zm00019ab321620, Zm00019ab348750
3. ATP + UTP + L-glutamine + H2O => 2 H+ + ADP + phosphate + CTP + L-glutamate (EC 6.3.4.2)
   enzyme: CTP synthase (glutamine hydrolyzing), encoded by Zm00019ab130730, Zm00019ab148920, Zm00019ab152470, Zm00019ab284440, Zm00019ab331560, Zm00019ab345790, Zm00019ab346850
4. CMP + H2O => cytidine + phosphate (EC 3.1.3.91, 3.1.3.5)
   enzyme: 7-methylguanosine nucleotidase, encoded by Zm00019ab208420

Genes (32): Zm00019ab015900, Zm00019ab040490, Zm00019ab065000, Zm00019ab108220, Zm00019ab109300, Zm00019ab115380, Zm00019ab158690, Zm00019ab171870, Zm00019ab185630, Zm00019ab231070, Zm00019ab278110, Zm00019ab311060, Zm00019ab318600, Zm00019ab341120, Zm00019ab352650, Zm00019ab378570, Zm00019ab391850, Zm00019ab401290, Zm00019ab057570, Zm00019ab146340, Zm00019ab208420, Zm00019ab290580, Zm00019ab301690, Zm00019ab321620, Zm00019ab348750, Zm00019ab130730, Zm00019ab148920, Zm00019ab152470, Zm00019ab284440, Zm00019ab331560, Zm00019ab345790, Zm00019ab346850

This is the pathway UTP and CTP dephosphorylation I

Identifier: PWY-7185
Synonyms: pyrimidine nucleotides dephosphorylation
Pathway class: UTP and CTP Dephosphorylation
Linked pathways: UTP -> superpathway of pyrimidine ribonucleotides de novo biosynthesis
Evidence in the reference record: computational

Summary (from the reference record of this pathway):
General Background The de novo pathway of pyrimidine nucleotide synthesis produces only the uridine ribonucleotide UMP. All other ribo- and deoxyribonucleotides have to be derived from that nucleotide. Neither UMP nor UDP can be directly converted to CMP or CDP, respectively. The only uridine-based nucleotide that can be converted to a cytidine-based nucleotide is the triphosphate form UTP. Thus the conversion of uridine-based nucleotides to cytidine-based nucleotides involves the phosphorylation of the de novo-synthesized UMP to UTP and its conversion to CTP (see UTP and CTP de novo biosynthesis). Since the mono- and diphosphate forms are essential for protein and lipid glycosylation reactions (for example, in compounds such as CDP-glycerol and CMP-3-deoxy-β-D-manno-octulosonate), nucleotide triphosphates need to be dephosphorylated to the mono- and diphosphate forms. There are many enzymes that catalyze phosphorylation, dephosphorylation, and amination of pyrimidine nucleotides, and these enzymes are often restricted to specific taxonomic groups. Thus, several pathway variants exist in MetaCyc to describe these transformations. About This Pathway This pathway is predicted to occur only in eukaryotes and thermophilic bacteria and archaea, since one of its key enzymes, EC 3.6.1.15, nucleoside-triphosphatase, is not present in mesophilic bacteria (note that in this pathway display, the reactions of this enzyme are actually labeled as [EC 3.6.1.5]). This enzyme removes the terminal phosphate group from nucleoside triphosphates, generating the corresponding diphophates. Even though the enzymes EC 6.3.4.2, CTP synthase (glutamine hydrolysing), CTP synthase, and EC 3.1.3.5, 5′-nucleotidase, 5′-nucleotidase, have not been studied in plants at this time, they are predicted to function in them [PMID 16669783].
